Pathway: Nitrogen metabolism - Aquincola tertiaricarbonis
KEGG pathway ater00910
Organism: Aquincola tertiaricarbonis (Prokaryotes > Bacteria > Betaproteobacteria > Aquincola)
Genes are placed on KEGG's reference pathway by orthology. The organism may not use every step.
Class: Metabolism > Energy metabolism

Assimilatory nitrate reduction, nitrate => ammonia (module M00531, partly present):
Step 1: Nitrate <=> Nitrite. Nitrite + Acceptor + H2O <=> Nitrate + Reduced acceptor (R00798, EC 1.7.99.-). Catalysed by assimilatory nitrate reductase catalytic subunit: MW290_22660.
Step 2: Nitrite => Ammonia. Ammonia + 3 NAD+ + 2 H2O <=> Nitrite + 3 NADH + 3 H+ (R00787, EC 1.7.1.15). Catalysed by nitrite reductase (NADH) large subunit: nirB (MW290_13685).

Further reactions:
Nitric oxide => Nitrous oxide. 2 Nitric oxide + 2 Ferrocytochrome c + 2 H+ <=> Nitrous oxide + 2 Ferricytochrome c + H2O (R00294, EC 1.7.2.5). Catalysed by nitric oxide reductase subunit B: MW290_04835.
Ammonia => L-Glutamine. ATP + L-Glutamate + Ammonia <=> ADP + Orthophosphate + L-Glutamine (R00253, EC 6.3.1.2). Catalysed by glutamine synthetase: MW290_01420, MW290_13080, MW290_13125, glnT (MW290_23535), MW290_23875.
L-Glutamate <=> Ammonia. L-Glutamate + NAD+ + H2O <=> 2-Oxoglutarate + Ammonia + NADH + H+ (R00243, EC 1.4.1.3). Catalysed by glutamate dehydrogenase (NAD(P)+): MW290_31700.
L-Glutamate <=> Ammonia. L-Glutamate + NADP+ + H2O <=> 2-Oxoglutarate + Ammonia + NADPH + H+ (R00248, EC 1.4.1.13, 1.4.1.3). Catalysed by glutamate dehydrogenase (NAD(P)+): MW290_31700; glutamate synthase (NADPH) large chain: MW290_16850; glutamate synthase (NADPH) small chain: MW290_16855.
L-Glutamine => L-Glutamate. 2 L-Glutamate + NADP+ <=> L-Glutamine + 2-Oxoglutarate + NADPH + H+ (R00114, EC 1.4.1.13). Catalysed by glutamate synthase (NADPH) large chain: MW290_16850; glutamate synthase (NADPH) small chain: MW290_16855.
CO2 => HCO3-. HCO3- + H+ <=> CO2 + H2O (R10092, EC 4.2.1.1). Catalysed by carbonic anhydrase: can (MW290_16995).
HCO3- + Cyanate => Carbamate. Cyanate + H+ + HCO3- <=> CO2 + Carbamate (R03546, EC 4.2.1.104). Catalysed by cyanate lyase: cynS (MW290_15550).
2-Nitropropane => Nitrite. Ethylnitronate + Oxygen + Reduced FMN <=> Acetaldehyde + Nitrite + FMN + H2O (R00025, EC 1.13.12.16). Catalysed by nitronate monooxygenase: MW290_14505, MW290_25225.
Formamide => Ammonia + Formate. Formamide + H2O <=> Formate + Ammonia (R00524, EC 3.5.1.49). Catalysed by formamidase: MW290_14105.
Nitrile => Ammonia. Nitrile + 2 H2O <=> Carboxylate + Ammonia (R00540, EC 3.5.5.1). Catalysed by nitrilase: MW290_07530, MW290_12770.

Other genes on the map:
MW290_15535: ABC transporter substrate-binding protein [K15576]
MW290_22840: ABC transporter substrate-binding protein [K15576]
ntrB (MW290_15540): nitrate ABC transporter permease [K15577]
ntrB (MW290_22835): nitrate ABC transporter permease [K15577]
MW290_15545: ABC transporter ATP-binding protein [K15578; EC 7.3.2.4]
MW290_22830: ABC transporter ATP-binding protein [K15578; EC 7.3.2.4]
